Receptor: TLR4
Organism: Canis lupus familiaris

Ligands in cell-cell communication lists:
- AHSG: listed by ConnectomeDB2025; inferred from the human pair; PMID 22842477
- ANXA2 (Annexin A2): listed by ConnectomeDB2025; inferred from the human pair; PMID 19965653
- BGN (Biglycan): listed by ConnectomeDB2025; inferred from the human pair; PMID 16025156
- CCN1: listed by ConnectomeDB2025; inferred from the human pair; PMID 32144270
- CIRBP: listed by ConnectomeDB2025; inferred from the human pair; PMID 24097189
- CXCL10 (C-X-C motif chemokine 10): listed by ConnectomeDB2025; inferred from the human pair; PMID 28724396
- DCN (Decorin): listed by ConnectomeDB2025; inferred from the human pair; PMID 22087031
- FCN2: listed by ConnectomeDB2025; inferred from the human pair; PMID 28844702
- FGA (Fibrinogen alpha chain (Fragment)): listed by ConnectomeDB2025; inferred from the human pair; PMID 24661950
- FGB (Fibrinogen beta chain (Fragment)): listed by ConnectomeDB2025; inferred from the human pair; PMID 24661950
- FGG (Fibrinogen gamma chain (Fragment)): listed by ConnectomeDB2025; inferred from the human pair; PMID 24661950
- HMGB1 (High mobility group protein B1): listed by ConnectomeDB2025; inferred from the human pair; PMID 20348922
- HSP70: listed by ConnectomeDB2025; inferred from the human pair; PMID 22528050
- HSP90B1 (Endoplasmin): listed by ConnectomeDB2025; inferred from the human pair; PMID 11912201
- HSPA4 (Heat shock 70 kDa protein 4): listed by ConnectomeDB2025; inferred from the human pair; PMID 27925208
- LGALS9: listed by ConnectomeDB2025; inferred from the human pair; PMID 34369876
- LOC479668: listed by ConnectomeDB2025; inferred from the human pair; PMID 31076532
- MMP9 (Matrix metalloproteinase-9): listed by ConnectomeDB2025; inferred from the human pair; PMID 21873432
- NAMPT: listed by ConnectomeDB2025; inferred from the human pair; PMID 26272519
- PRG4: listed by ConnectomeDB2025; inferred from the human pair; PMID 26643105
- RBP4: listed by ConnectomeDB2025; inferred from the human pair; PMID 33214151
- RETN: listed by ConnectomeDB2025; inferred from the human pair; PMID 19754671
- S100A1: listed by ConnectomeDB2025; inferred from the human pair; PMID 24833748
- S100A12: listed by ConnectomeDB2025; inferred from the human pair; PMID 23611140
- S100A4 (Protein S100-A4): listed by ConnectomeDB2025; inferred from the human pair; PMID 24643522
- S100A8: listed by ConnectomeDB2025; inferred from the human pair; PMID 17767165, 26329314
- S100A9: listed by ConnectomeDB2025; inferred from the human pair; PMID 17767165, 28137827
- SAA1 (Serum amyloid A protein): listed by ConnectomeDB2025; inferred from the human pair; PMID 35247611
- SFTPD: listed by ConnectomeDB2025; inferred from the human pair; PMID 16834340
- TNC: listed by ConnectomeDB2025; inferred from the human pair; PMID 29150600
- WNT5A: listed by ConnectomeDB2025; inferred from the human pair; PMID 31098409
- ZG16B: listed by ConnectomeDB2025; inferred from the human pair; PMID 20802527